Organism: Halopseudomonas bauzanensis. Proteins placed by automatic annotation (unreviewed entries).

Sub-pathway: IMP from 5-formamido-1-(5-phospho-D-ribosyl)imidazole-4-carboxamide
Step 1 of 1: IMP cyclohydrolase (EC 3.5.4.10); phosphoribosylaminoimidazolecarboxamide formyltransferase (EC 2.1.2.3). Genes: purH (SAMN04487855_0696, A0A1H9QAC8)
  IMP + H2O = 5-formamido-1-(5-phospho-D-ribosyl)imidazole-4-carboxamide [RHEA:18445]
  (6R)-10-formyltetrahydrofolate + 5-amino-1-(5-phospho-beta-D-ribosyl)imidazole-4-carboxamide = 5-formamido-1-(5-phospho-D-ribosyl)imidazole-4-carboxamide + (6S)-5,6,7,8-tetrahydrofolate [RHEA:22192]

Sub-pathway: N(1)-(5-phospho-D-ribosyl)glycinamide from 5-phospho-alpha-D-ribose 1-diphosphate
Step 1 of 2: amidophosphoribosyltransferase (EC 2.4.2.14). Genes: purF (SAMN04487855_0319, A0A031MH81)
  5-phospho-beta-D-ribosylamine + L-glutamate + diphosphate = 5-phospho-alpha-D-ribose 1-diphosphate + L-glutamine + H2O [RHEA:14905]
Step 2 of 2: phosphoribosylamine--glycine ligase (EC 6.3.4.13). Genes: purD (SAMN04487855_0697, A0A1I4JP51)
  5-phospho-beta-D-ribosylamine + glycine + ATP = N(1)-(5-phospho-beta-D-ribosyl)glycinamide + ADP + phosphate + H(+) [RHEA:17453]

Sub-pathway: N(2)-formyl-N(1)-(5-phospho-D-ribosyl)glycinamide from N(1)-(5-phospho-D-ribosyl)glycinamide (10-formyl THF route)
Step 1 of 1: phosphoribosylglycinamide formyltransferase 1 (EC 2.1.2.2). Genes: purN (SAMN04487855_0824, A0A1H9PVB4)
  N(1)-(5-phospho-beta-D-ribosyl)glycinamide + (6R)-10-formyltetrahydrofolate = N(2)-formyl-N(1)-(5-phospho-beta-D-ribosyl)glycinamide + (6S)-5,6,7,8-tetrahydrofolate + H(+) [RHEA:15053]

Sub-pathway: N(2)-formyl-N(1)-(5-phospho-D-ribosyl)glycinamide from N(1)-(5-phospho-D-ribosyl)glycinamide (formate route)
Step 1 of 1: phosphoribosylglycinamide formyltransferase 2 (EC 6.3.1.21). Genes: purT (SAMN04487855_2811, A0A1H9VYM9)
  N(1)-(5-phospho-beta-D-ribosyl)glycinamide + formate + ATP = N(2)-formyl-N(1)-(5-phospho-beta-D-ribosyl)glycinamide + ADP + phosphate + H(+) [RHEA:24829]

Sub-pathway: 5-amino-1-(5-phospho-D-ribosyl)imidazole from N(2)-formyl-N(1)-(5-phospho-D-ribosyl)glycinamide
Step 1 of 2: phosphoribosylformylglycinamidine synthase (EC 6.3.5.3). Genes: purL (SAMN04487855_3255, A0A031M803)
  N(2)-formyl-N(1)-(5-phospho-beta-D-ribosyl)glycinamide + L-glutamine + ATP + H2O = 2-formamido-N(1)-(5-O-phospho-beta-D-ribosyl)acetamidine + L-glutamate + ADP + phosphate + H(+) [RHEA:17129]
Step 2 of 2: phosphoribosylformylglycinamidine cyclo-ligase (EC 6.3.3.1). Genes: purM (SAMN04487855_0823, A0A031MI04)
  2-formamido-N(1)-(5-O-phospho-beta-D-ribosyl)acetamidine + ATP = 5-amino-1-(5-phospho-beta-D-ribosyl)imidazole + ADP + phosphate + H(+) [RHEA:23032]

Sub-pathway: 5-amino-1-(5-phospho-D-ribosyl)imidazole-4-carboxylate from 5-amino-1-(5-phospho-D-ribosyl)imidazole (N5-CAIR route)
Step 1 of 2: 5-(carboxyamino)imidazole ribonucleotide synthase (EC 6.3.4.18). Genes: purK (SAMN04487855_1698, A0A031MC13)
  5-amino-1-(5-phospho-beta-D-ribosyl)imidazole + hydrogencarbonate + ATP = 5-carboxyamino-1-(5-phospho-D-ribosyl)imidazole + ADP + phosphate + 2 H(+) [RHEA:19317]
Step 2 of 2: 5-(carboxyamino)imidazole ribonucleotide mutase (EC 5.4.99.18). Genes: purE (SAMN04487855_1699, A0A031MFD2)
  5-carboxyamino-1-(5-phospho-D-ribosyl)imidazole + H(+) = 5-amino-1-(5-phospho-D-ribosyl)imidazole-4-carboxylate [RHEA:13193]

Sub-pathway: 5-amino-1-(5-phospho-D-ribosyl)imidazole-4-carboxamide from 5-amino-1-(5-phospho-D-ribosyl)imidazole-4-carboxylate
Step 1 of 2: phosphoribosylaminoimidazolesuccinocarboxamide synthase (EC 6.3.2.6). Genes: purC (SAMN04487855_0782, A0A031MGJ4), SAMN04487855_1005 (A0A1I4K6Z8)
  5-amino-1-(5-phospho-D-ribosyl)imidazole-4-carboxylate + L-aspartate + ATP = (2S)-2-[5-amino-1-(5-phospho-beta-D-ribosyl)imidazole-4-carboxamido]succinate + ADP + phosphate + 2 H(+) [RHEA:22628]
Step 2 of 2: adenylosuccinate lyase (EC 4.3.2.2). Genes: SAMN04487855_3107 (A0A1I4PR40)
  N(6)-(1,2-dicarboxyethyl)-AMP = fumarate + AMP [RHEA:16853]
  (2S)-2-[5-amino-1-(5-phospho-beta-D-ribosyl)imidazole-4-carboxamido]succinate = 5-amino-1-(5-phospho-beta-D-ribosyl)imidazole-4-carboxamide + fumarate [RHEA:23920]

Sub-pathway: formate from 10-formyl-5,6,7,8-tetrahydrofolate
Step 1 of 1: formyltetrahydrofolate deformylase (EC 3.5.1.10). Genes: purU (SAMN04487855_0572, A0A1I4JGG7)
  (6R)-10-formyltetrahydrofolate + H2O = (6S)-5,6,7,8-tetrahydrofolate + formate + H(+) [RHEA:19833]

Pathway: IMP biosynthesis via de novo pathway (purine metabolism) in Halopseudomonas bauzanensis.
